HOMOLOGY (hanpo-GEM): Amino sugar and nucleotide sugar metabolism
Organism: Ogataea polymorpha
17 reactions and 17 genes.

reaction | equation | compartment | EC | gene rule | PMID
hexokinase (D-fructose:ATP) | ATP + D-fructose -> ADP + D-fructose 6-phosphate + H+ | cytoplasm | 2.7.1.1 | Hanpo2_51058 or Hanpo2_51058 | -
glucose-6-phosphate isomerase | D-glucose 6-phosphate <-> D-fructose 6-phosphate | cytoplasm | 5.3.1.9 | Hanpo2_15567 | -
glutamine-fructose-6-phosphate transaminase | D-fructose 6-phosphate + L-glutamine -> alpha-D-glucosamine 6-phosphate + L-glutamate | cytoplasm | 2.6.1.16 | Hanpo2_84591 or Hanpo2_84591 | -
phosphoglucosamine mutase | alpha-D-glucosamine 1-phosphate <-> alpha-D-glucosamine 6-phosphate | cytoplasm | 5.4.2.3 | Hanpo2_75900 | -
mannose-6-phosphate isomerase | D-mannose 6-phosphate <-> D-fructose 6-phosphate | cytoplasm | 5.3.1.8 | Hanpo2_89623 | -
hexokinase (D-glucose:ATP) | ATP + D-glucose -> ADP + D-glucose 6-phosphate + H+ | cytoplasm | 2.7.1.1, 2.7.1.2 | Hanpo2_99403 or Hanpo2_51058 or Hanpo2_51058 | -
phosphoglucomutase | D-glucose 6-phosphate <-> D-glucose 1-phosphate | cytoplasm | 5.4.2.2 | Hanpo2_102034 or Hanpo2_102034 | -
UTP-glucose-1-phosphate uridylyltransferase | D-glucose 1-phosphate + H+ + UTP <-> diphosphate + UDP-D-glucose | cytoplasm | 2.7.7.9 | Hanpo2_17354 | -
hexokinase (D-mannose:ATP) | ATP + D-mannose -> ADP + D-mannose 6-phosphate + H+ | cytoplasm | 2.7.1.1 | Hanpo2_51058 or Hanpo2_51058 | -
phosphomannomutase | D-mannose 1-phosphate <-> D-mannose 6-phosphate | cytoplasm | 5.4.2.8 | Hanpo2_90468 | -
mannose-1-phosphate guanylyltransferase | D-mannose 1-phosphate + GTP + H+ -> diphosphate + GDP-alpha-D-mannose | cytoplasm | 2.7.7.13 | Hanpo2_92206 | -
phosphoacetylglucosamine mutase | N-acetyl-D-glucosamine 6-phosphate <-> N-acetyl-alpha-D-glucosamine 1-phosphate | cytoplasm | 5.4.2.3 | Hanpo2_75900 | -
UDP-N-acetylglucosamine diphosphorylase | H+ + N-acetyl-alpha-D-glucosamine 1-phosphate + UTP <-> diphosphate + UDP-N-acetyl-alpha-D-glucosamine | cytoplasm | 2.7.7.23 | Hanpo2_6888 | -
chitin synthase | UDP-N-acetyl-alpha-D-glucosamine -> chitin + H+ + UDP | cytoplasm | 2.4.1.16 | Hanpo2_83997 or Hanpo2_102999 or Hanpo2_82811 or Hanpo2_102999 or Hanpo2_82811 or Hanpo2_98575 | -
chitin deacetylase | chitin [cytoplasm] + H2O [cytoplasm] -> acetate [cytoplasm] + chitosan [cell envelope] + H+ [cytoplasm] | several | 3.5.1.41 | Hanpo2_23423 or Hanpo2_23423 | -
phosphopentomutase | alpha-D-ribose 1-phosphate(2-) <-> ribose-5-phosphate | cytoplasm | 5.4.2.2, 5.4.2.7 | Hanpo2_102034 or Hanpo2_102034 or Hanpo2_75847 | -
ATP:D-glucosamine 6-phosphotransferase | ATP + D-glucosamine -> ADP + alpha-D-glucosamine 6-phosphate + H+ | cytoplasm | 2.7.1.1 | - | - Closed in the default model.

Genes: Hanpo2_23423, Hanpo2_83997, Hanpo2_102999, Hanpo2_82811, Hanpo2_98575, Hanpo2_15567, Hanpo2_84591, Hanpo2_51058, Hanpo2_99403, Hanpo2_92206, Hanpo2_89623, Hanpo2_75900, Hanpo2_102034, Hanpo2_90468, Hanpo2_75847, Hanpo2_6888, Hanpo2_17354